Fructose and mannose metabolism in Chryseobacterium arachidis DSM 27619
Subsystem of EMBL GEMs Chryseobacterium arachidis DSM 27619, a genome-scale metabolic model of Chryseobacterium arachidis DSM 27619. It holds 3 reactions and 2 genes.
The model file names no subsystems; reactions are grouped by the subsystem or pathway that their identifiers have in BiGG, VMH, KEGG or MetaCyc, so a group may be only a fragment of its pathway.

- GTP + H+ + D-Mannose 1-phosphate → GDP-D-mannose + Diphosphate in the cytosol. Mannose 1 phosphate guanylyltransferase (EC 2.7.7.13), encoded by WP_072953819.1.
- H+ [extracellular space] + L-Rhamnose [extracellular space] → H+ [cytosol] + L-Rhamnose [cytosol]. L-rhamnose transport via proton symport, encoded by WP_072958981.1.
- Nicotinamide adenine dinucleotide + D-Sorbitol → D-Fructose + H+ + Nicotinamide adenine dinucleotide - reduced in the cytosol. D sorbitol dehydrogenase  D fructose producing (EC 1.1.1.15), no gene assigned.